Organism: Bradyrhizobium niftali. Proteins placed by automatic annotation (unreviewed entries).

Sub-pathway: XMP from IMP
Step 1 of 1: IMP dehydrogenase (EC 1.1.1.205). Genes: guaB (E4K65_05185, A0A4Y9M3J7)
  IMP + NAD(+) + H2O = XMP + NADH + H(+) [RHEA:11708]

Pathway: XMP biosynthesis via de novo pathway (purine metabolism) in Bradyrhizobium niftali.
